Acetoin degradation in Mangrovicoccus algicola

Class: Ketone degradation. Proteins placed by automatic annotation (unreviewed entries).

Other members. Genes: ICN82_06265 (A0A8J6YXY2)
